# Lipid metabolism > fatty acid biosynthesis > fatty acid desaturation > delta-9 stearoyl-ACP desaturase

Organism: Arabidopsis thaliana
Source: MapMan bin assignment (PLAZA 5.0)

Genes assigned to this bin (7):
FTM1, AT3G02620, AT5G16240, SSI2, AT5G16230, AT3G02630, AT3G02610

Identifier: 5.1.7.2
Parent bin: Lipid metabolism > fatty acid biosynthesis > fatty acid desaturation
